Organism: Salimicrobium flavidum. Proteins placed by automatic annotation (unreviewed entries).

Sub-pathway: 1-deoxy-D-xylulose 5-phosphate from D-glyceraldehyde 3-phosphate and pyruvate
Step 1 of 1: 1-deoxy-D-xylulose-5-phosphate synthase (EC 2.2.1.7). Genes: dxs (SAMN05421687_101157, A0A1N7IIS3)
  D-glyceraldehyde 3-phosphate + pyruvate + H(+) = 1-deoxy-D-xylulose 5-phosphate + CO2 [RHEA:12605]

Pathway: 1-deoxy-D-xylulose 5-phosphate biosynthesis (metabolic intermediate biosynthesis) in Salimicrobium flavidum.
